One subsystem of EMBL GEMs Kocuria flava HO 9041, a genome-scale metabolic model of Kocuria flava HO 9041: 7 reactions and 1 gene.
The model file names no subsystems; reactions are grouped by the subsystem or pathway that their identifiers have in BiGG, VMH, KEGG or MetaCyc, so a group may be only a fragment of its pathway.

reaction | equation | compartment | EC | gene rule | PMID
FMN dependent monooxygenase  ethanesulfonate | O2 + Ethanesulfonate + Flavin mononucleotide reduced => Acetaldehyde + FMN + H+ + H2O + Sulfite | cytosol | - | WP_058859630.1 | -
FmnRD dependent monooxygenase  methanesulfonate | Methanesulfonate + O2 + Flavin mononucleotide reduced => Formaldehyde + FMN + H+ + H2O + Sulfite | cytosol | - | WP_058859630.1 | -
FMN dependent monooxygenase  butanesulfonate | O2 + Butanesulfonate + Flavin mononucleotide reduced => Butanal + FMN + H+ + H2O + Sulfite | cytosol | - | WP_058859630.1 | -
FMN dependent monooxygenase  hexanesulfonate | O2 + Flavin mononucleotide reduced + Hexanesulfonate => FMN + H+ + H2O + Sulfite + Hexanal | cytosol | - | WP_058859630.1 | -
FMN dependent monooxygenase  taurine | O2 + Taurine + Flavin mononucleotide reduced => FMN + H+ + H2O + Sulfite + Aminoacetaldehyde | cytosol | - | WP_058859630.1 | -
FMN dependent monooxygenase  sulfoacetate | O2 + Flavin mononucleotide reduced + Sulfoacetate => FMN + Glyoxylate + H+ + H2O + Sulfite | cytosol | - | WP_058859630.1 | -
FMN dependent monooxygenase  isethionate | O2 + Flavin mononucleotide reduced + Isethionate => FMN + Glycolaldehyde + H+ + H2O + Sulfite | cytosol | - | WP_058859630.1 | -

Subsystem: Phosphate and sulfur